N-acetylneuraminate degradation in Clavibacter michiganensis

Class: Amino-sugar metabolism. Proteins placed by automatic annotation (unreviewed entries).

Sub-pathway: D-fructose 6-phosphate from N-acetylneuraminate
Step 5 of 5: glucosamine-6-phosphate deaminase (EC 3.5.99.6). Genes: nagB (BFL37_07530, A0A251YM75)
  alpha-D-glucosamine 6-phosphate + H2O = beta-D-fructose 6-phosphate + NH4(+) [RHEA:12172]
